Lysine degradation - Cronobacter malonaticus LMG 23826
KEGG pathway cmj00310
Organism: Cronobacter malonaticus LMG 23826 (Prokaryotes > Bacteria > Enterobacteria > Cronobacter)
The steps and any description are KEGG's general ones. This genome's genes are matched to them by orthology.
Class: Metabolism > Amino acid metabolism

Lysine degradation, bacteria, L-lysine => succinate (module M00956, partly present):
Step 1: L-Lysine => Cadaverine. L-Lysine <=> Cadaverine + CO2 (R00462, EC 4.1.1.18). Catalysed by lysine decarboxylase: AFK66_015640.
Step 2: Cadaverine => 5-Aminopentanal. Cadaverine + 2-Oxoglutarate <=> 5-Aminopentanal + L-Glutamate (R12214, EC 2.6.1.82). Catalysed by putrescine aminotransferase: AFK66_017480.
Step 3: 5-Aminopentanal => 5-Aminopentanoate. 5-Aminopentanal + NAD+ + H2O <=> 5-Aminopentanoate + NADH + H+ (R12215, EC 1.2.1.19). Catalysed by aminobutyraldehyde dehydrogenase: AFK66_010125.
Step 4: 5-Aminopentanoate <=> 5-Oxopentanoate. 5-Aminopentanoate + 2-Oxoglutarate <=> 5-Oxopentanoate + L-Glutamate (R02274, EC 2.6.1.48). Catalysed by 4-aminobutyrate aminotransferase / (S)-3-amino-2-methylpropionate transaminase / 5-aminovalerate transaminase: AFK66_007015.
Step 5: 5-Oxopentanoate <=> Glutarate. 5-Oxopentanoate + NAD+ + H2O <=> Glutarate + NADH + H+ (R02401, EC 1.2.1.20). Catalysed by succinate-semialdehyde dehydrogenase / glutarate-semialdehyde dehydrogenase: gabD (AFK66_018130).
Step 6: Glutarate + 2-Oxoglutarate => (S)-2-Hydroxyglutarate + Succinate. Reaction R12216. No gene is listed for this step.
Step 7: (S)-2-Hydroxyglutarate => 2-Oxoglutarate. Reaction R12217. No gene is listed for this step.

Further reactions:
* Crotonoyl-CoA => (S)-3-Hydroxybutanoyl-CoA. (S)-3-Hydroxybutanoyl-CoA <=> Crotonoyl-CoA + H2O (R03026, EC 4.2.1.17). Catalysed by 3-hydroxyacyl-CoA dehydrogenase / enoyl-CoA hydratase / 3-hydroxybutyryl-CoA epimerase: fadJ (AFK66_005820); 3-hydroxyacyl-CoA dehydrogenase / enoyl-CoA hydratase / 3-hydroxybutyryl-CoA epimerase / enoyl-CoA isomerase: fadB (AFK66_018555).
* (S)-3-Hydroxybutanoyl-CoA <=> Acetoacetyl-CoA. (S)-3-Hydroxybutanoyl-CoA + NAD+ <=> Acetoacetyl-CoA + NADH + H+ (R01975, EC 1.1.1.35). Catalysed by 3-hydroxyacyl-CoA dehydrogenase / enoyl-CoA hydratase / 3-hydroxybutyryl-CoA epimerase: fadJ; 3-hydroxyacyl-CoA dehydrogenase / enoyl-CoA hydratase / 3-hydroxybutyryl-CoA epimerase / enoyl-CoA isomerase: fadB.
* Acetoacetyl-CoA => Acetyl-CoA. 2 Acetyl-CoA <=> CoA + Acetoacetyl-CoA (R00238, EC 2.3.1.9). Catalysed by acetyl-CoA C-acetyltransferase: AFK66_003430.
* L-Lysine <=> D-Lysine (R00460, EC 5.1.1.10). Catalysed by amino-acid racemase: AFK66_003485.
* 2-Oxoadipate => (R)-2-Hydroxyglutarate. 2-Oxoadipate + Oxygen <=> (R)-2-Hydroxyglutarate + CO2 (R13011, EC 1.13.11.93). Catalysed by 2-oxoadipate dioxygenase/decarboxylase: AFK66_009005.
* (R)-2-Hydroxyglutarate <=> 2-Oxoglutarate (R13036, EC 1.1.-.-). Catalysed by (R)-2-hydroxyglutarate dehydrogenase: AFK66_011005.
* [Dihydrolipoyllysine-residue succinyltransferase] S-glutaryldihydrolipoyllysine => Glutaryl-CoA. Glutaryl-CoA + Enzyme N6-(dihydrolipoyl)lysine <=> CoA + [Dihydrolipoyllysine-residue succinyltransferase] S-glutaryldihydrolipoyllysine (R02571, EC 2.3.1.61). Catalysed by 2-oxoglutarate dehydrogenase E2 component (dihydrolipoamide succinyltransferase): AFK66_013565.
* Enzyme N6-(dihydrolipoyl)lysine => Enzyme N6-(lipoyl)lysine. Enzyme N6-(dihydrolipoyl)lysine + NAD+ <=> Enzyme N6-(lipoyl)lysine + NADH + H+ (R07618, EC 1.8.1.4). Catalysed by dihydrolipoyl dehydrogenase: AFK66_015950.

Compounds on the reference map, across all species:
Acetyl-CoA; 2-Oxoglutarate; Glycine; Succinate; L-Lysine; Thiamin diphosphate; Butanoyl-CoA; Acetoacetate; 2-Oxoadipate; Acetoacetyl-CoA; L-Pipecolate; 5-Aminopentanoate; N6-(L-1,3-Dicarboxypropyl)-L-lysine; (S)-2,3,4,5-Tetrahydropyridine-2-carboxylate; Carnitine; Glutarate; Glutaryl-CoA; D-Lysine; Crotonoyl-CoA; L-2-Aminoadipate; 5-Aminopentanamide; (R)-2-Hydroxyglutarate; (3S)-3,6-Diaminohexanoate; (S)-3-Hydroxybutanoyl-CoA; 4-Trimethylammoniobutanal; 4-Trimethylammoniobutanoate; (3S,5S)-3,5-Diaminohexanoate; Procollagen 5-hydroxy-L-lysine; (3S)-3-Hydroxy-N6,N6,N6-trimethyl-L-lysine; Cadaverine; Protein lysine; N6-Acetyl-L-lysine; 5-Acetamidopentanoate; (S)-2-Hydroxyglutarate; 6-Amino-2-oxohexanoate; 5-Oxopentanoate; 5-Phosphooxy-L-lysine; (S)-5-Amino-3-oxohexanoic acid; N6,N6,N6-Trimethyl-L-lysine; D-Lysopine; L-2-Aminoadipate 6-semialdehyde; Delta1-Piperideine-2-carboxylate; 5-(D-Galactosyloxy)-L-lysine-procollagen; (2R,5S)-2,5-Diaminohexanoate; L-3-Aminobutyryl-CoA; Protein N6-methyl-L-lysine; Protein N6,N6-dimethyl-L-lysine; Protein N6,N6,N6-trimethyl-L-lysine; 6-Acetamido-2-oxohexanoate; 2-Amino-5-oxohexanoate; [Dihydrolipoyllysine-residue succinyltransferase] S-glutaryldihydrolipoyllysine; 5-Aminopentanal; Enzyme N6-(lipoyl)lysine; Enzyme N6-(dihydrolipoyl)lysine; L-Hydroxylysine; 4-Carboxy-1-hydroxybutyryl-ThPP

Related pathways:
* Citrate cycle (TCA cycle); Lysine biosynthesis; Biotin metabolism
